Organism: Chlamydomonas reinhardtii
Source: MapMan bin assignment (MapMan 3, JGI v5.5)

Subgroup 1 (1):
CHLRE_06g295450v5

MapMan bin: amino acid metabolism > degradation > serine-glycine-cysteine group > glycine;amino acid metabolism > degradation > serine-glycine-cysteine group
Parent bin: amino acid metabolism > degradation > serine-glycine-cysteine group > glycine;amino acid metabolism > degradation
Child terms with annotated genes: amino acid metabolism > degradation > serine-glycine-cysteine group > glycine;amino acid metabolism > degradation > serine-glycine-cysteine group > serine;PS (1)
